Organism: Camellia sinensis
Source: TeaCyc enzyme list, placed on PMN pathways by enzyme name (computationally predicted pathway/genome database)

Reactions in order:
1. CMP-3-deoxy-β-D-manno-octulosonate + lipid IVA (E. coli) => α-Kdo-(2→6)-lipid IVA (E. coli) + CMP + H+ (EC 2.4.99.12)
   enzyme: 3-deoxy-D-manno-octulosonic acid transferase, encoded by CSS0027895, CSS0009438
2. CMP-3-deoxy-β-D-manno-octulosonate + α-Kdo-(2→6)-lipid IVA (E. coli) => α-Kdo-(2->4)-α-Kdo-(2->6)-lipid IVA (E. coli) + CMP + H+ (EC 2.4.99.13)
   enzyme: KDO transferase, encoded by CSS0027895, CSS0009438

Genes (2): CSS0027895, CSS0009438

Pathway name: Kdo transfer to lipid IVA I

Identifier: KDOSYN-PWY
Pathway class: Kdo Transfer to Lipid IVA
Linked pathways: lipid A disaccharide (E. coli) -> lipid IVA biosynthesis; α-Kdo-(2->4)-α-Kdo-(2->6)-lipid IVA (E. coli) -> (Kdo)2-lipid A biosynthesis (E. coli); CMP-3-deoxy-β-D-manno-octulosonate -> CMP-3-deoxy-D-manno-octulosonate biosynthesis; lipid IVA (E. coli) -> lipid IVA biosynthesis
Evidence in the reference record: experimental
